Oxidative phosphorylation in Trichoderma longibrachiatum ATCC 18648

Class: Energy metabolism. Proteins placed by automatic annotation (unreviewed entries).

Other members. Genes: M440DRAFT_1385139 (A0A2T4BRV1), M440DRAFT_1403780 (A0A2T4BYS6), M440DRAFT_1331655 (A0A2T4C4X4), M440DRAFT_1397506 (A0A2T4CF62)
